A KEGG organism pathway
Organism: Lysinibacillus fusiformis (Prokaryotes > Bacteria > Bacilli > Lysinibacillus)
The steps and any description are KEGG's general ones. This genome's genes are matched to them by orthology.

Interactions and regulation (reference wiring, genes placed by orthology)
* HR49_14820 [penP]/HR49_09230 [penP] inhibits beta-Lactam antibiotics.
* beta-Lactam antibiotics inhibits HR49_16050 [mrcA], HR49_06205 [pbp1b] and HR49_16155 [abcA].
* beta-Lactam antibiotics indirectly activates HR49_14850 [oppA] group (HR49_14850 [oppA], HR49_18830 [oppA], HR49_02825 [oppA], HR49_14845 [oppB], HR49_18835 [oppB], HR49_02845 [oppB], HR49_14840 [oppC], HR49_18840 [oppC], HR49_02840 [oppC], HR49_14835 [oppD], HR49_18845 [oppD], HR49_14830 [oppF], HR49_18850 [oppF]).
* HR49_14850 [oppA] group indirectly activates HR49_14150 [nagZ].

Genes
* HR49_14150: beta-hexosaminidase [K01207; EC 3.2.1.52]
* HR49_14850: peptide ABC transporter substrate-binding protein [K15580]
* HR49_18830: ABC transporter substrate-binding protein [K15580]
* HR49_02825: peptide ABC transporter substrate-binding protein [K15580]
* HR49_14845: peptide ABC transporter permease [K15581]
* HR49_18835: peptide ABC transporter permease [K15581]
* HR49_02845: peptide ABC transporter permease [K15581]
* HR49_14840: ABC transporter permease [K15582]
* HR49_18840: diguanylate cyclase [K15582]
* HR49_02840: peptide ABC transporter permease [K15582]
* HR49_14835: peptide ABC transporter ATP-binding protein [K15583]
* HR49_18845: peptide ABC transporter ATP-binding protein [K15583]
* HR49_14830: peptide ABC transporter ATP-binding protein [K10823]
* HR49_18850: peptide ABC transporter ATP-binding protein [K10823]
* HR49_14820: beta-lactamase [K17836; EC 3.5.2.6]
* HR49_09230: beta-lactamase [K17836; EC 3.5.2.6]
* HR49_16155: multidrug ABC transporter permease [K18104; EC 7.6.2.2]
* HR49_16050: penicillin-binding protein 1A [K05366; EC 2.4.99.28, 3.4.16.4]
* HR49_06205: peptidoglycan glycosyltransferase [K03693]

The pathway described above: beta-Lactam resistance - Lysinibacillus fusiformis
KEGG pathway lfu01501
Class: Human Diseases > Drug resistance: antimicrobial

The beta-lactam antibiotics are the most widely used group of antibiotics, which exert their effect by interfering with the structural crosslinking of peptidoglycans in bacterial cell walls. Over the past decades, a rapid increase in the number of beta-lactam-resistant clinical isolates is observed. Bacterial resistance to beta-lactam antibiotics can be achieved by any of the following strategies: producing inactivating enzymes called beta-lactamases, altering the beta-lactam targets of penicillin-binding proteins (PBPs), reducing transport of beta-lactams into the periplasmic space via changes in porins, and using the mechanisms for exclusion of beta-lactams by way of efflux pumps. Resistance may result from intrinsic properties of organisms, through gene mutations, and through plasmid- and transposon-specified genes.
